Pathway: Pinene, camphor and geraniol degradation - Aeromonas sanarellii
KEGG pathway asaa00907
Organism: Aeromonas sanarellii (Prokaryotes > Bacteria > other Gammaproteobacteria > Aeromonas)
Projected from a reference pathway through KEGG orthologs, so not all of it need apply to this organism.
Class: Metabolism > Metabolism of terpenoids and polyketides

[Reactions]
3-Hydroxy-3-(4-methylpent-3-en-1-yl)glutaryl-CoA => 7-Methyl-3-oxo-6-octenoyl-CoA. 3-Hydroxy-3-(4-methylpent-3-en-1-yl)glutaryl-CoA <=> 7-Methyl-3-oxo-6-octenoyl-CoA + Acetate (R08090, EC 4.1.3.4). Catalysed by hydroxymethylglutaryl-CoA lyase: KXJ75_10875.
7-Methyl-3-oxo-6-octenoyl-CoA => 5-Methylhex-4-enoyl-CoA. 7-Methyl-3-oxo-6-octenoyl-CoA + CoA <=> 5-Methylhex-4-enoyl-CoA + Acetyl-CoA (R08091, EC 2.3.1.16). Catalysed by acetyl-CoA acyltransferase: fadI (KXJ75_11515), fadA (KXJ75_23920).
(2E)-5-Methylhexa-2,4-dienoyl-CoA => 3-Hydroxy-5-methylhex-4-enoyl-CoA. (2E)-5-Methylhexa-2,4-dienoyl-CoA + H2O <=> 3-Hydroxy-5-methylhex-4-enoyl-CoA (R08093, EC 4.2.1.17). Catalysed by 3-hydroxyacyl-CoA dehydrogenase / enoyl-CoA hydratase / 3-hydroxybutyryl-CoA epimerase: fadJ (KXJ75_11520); 3-hydroxyacyl-CoA dehydrogenase / enoyl-CoA hydratase / 3-hydroxybutyryl-CoA epimerase / enoyl-CoA isomerase: fadB (KXJ75_23915).
3-Hydroxy-5-methylhex-4-enoyl-CoA => 5-Methyl-3-oxo-4-hexenoyl-CoA. 3-Hydroxy-5-methylhex-4-enoyl-CoA + NAD+ <=> 5-Methyl-3-oxo-4-hexenoyl-CoA + NADH + H+ (R08094, EC 1.1.1.35). Catalysed by 3-hydroxyacyl-CoA dehydrogenase / enoyl-CoA hydratase / 3-hydroxybutyryl-CoA epimerase: fadJ; 3-hydroxyacyl-CoA dehydrogenase / enoyl-CoA hydratase / 3-hydroxybutyryl-CoA epimerase / enoyl-CoA isomerase: fadB.
5-Methyl-3-oxo-4-hexenoyl-CoA => 3-Methylcrotonyl-CoA. 5-Methyl-3-oxo-4-hexenoyl-CoA + CoA <=> 3-Methylcrotonyl-CoA + Acetyl-CoA (R08095, EC 2.3.1.16). Catalysed by acetyl-CoA acyltransferase: fadI, fadA.
cis-2-Methyl-5-isopropylhexa-2,5-dienoyl-CoA => 3-Hydroxy-2,6-dimethyl-5-methylene-heptanoyl-CoA. cis-2-Methyl-5-isopropylhexa-2,5-dienoyl-CoA + H2O <=> 3-Hydroxy-2,6-dimethyl-5-methylene-heptanoyl-CoA (R06411, EC 4.2.1.17). Catalysed by 3-hydroxyacyl-CoA dehydrogenase / enoyl-CoA hydratase / 3-hydroxybutyryl-CoA epimerase: fadJ; 3-hydroxyacyl-CoA dehydrogenase / enoyl-CoA hydratase / 3-hydroxybutyryl-CoA epimerase / enoyl-CoA isomerase: fadB.
trans-2-Methyl-5-isopropylhexa-2,5-dienoyl-CoA => 3-Hydroxy-2,6-dimethyl-5-methylene-heptanoyl-CoA. trans-2-Methyl-5-isopropylhexa-2,5-dienoyl-CoA + H2O <=> 3-Hydroxy-2,6-dimethyl-5-methylene-heptanoyl-CoA (R06412, EC 4.2.1.17). Catalysed by 3-hydroxyacyl-CoA dehydrogenase / enoyl-CoA hydratase / 3-hydroxybutyryl-CoA epimerase: fadJ; 3-hydroxyacyl-CoA dehydrogenase / enoyl-CoA hydratase / 3-hydroxybutyryl-CoA epimerase / enoyl-CoA isomerase: fadB.
